Thiamine metabolism in Lentilactobacillus parakefiri
Subsystem of Lactobacillus parakefiri strain OG2 (Tjmoutinho/Lactobacillus), a genome-scale metabolic model of Lentilactobacillus parakefiri. It holds 7 reactions and 10 genes.
The model file names no subsystems; reactions are grouped by the subsystem or pathway that their identifiers have in BiGG, VMH, KEGG or MetaCyc, so a group may be only a fragment of its pathway.

- ATP + Thiamin <-> AMP + TPP + H+ in the cytosol. ATP:thiamine diphosphotransferase (EC 2.7.6.2), encoded by 152332_._4_._peg_._1585.
- ATP + H+ + Thiamine phosphate <-> ADP + TPP in the cytosol. ATP:thiamin-phosphate phosphotransferase (EC 2.7.4.16), encoded by 152332_._4_._peg_._3002.
- H2O + Thiamin -> H+ + Toxopyrimidine + 4-Methyl-5--2-hydroxyethyl-thiazole in the cytosol. Thiamin hydrolase (EC 3.5.99.2), encoded by 152332_._4_._peg_._1470.
- ATP + Toxopyrimidine <-> ADP + H+ + 4-Amino-5-phosphomethyl-2-methylpyrimidine in the cytosol. ATP:4-amino-5-hydroxymethyl-2-methylpyrimidine 5-phosphotransferase (EC 2.7.1.49), encoded by 152332_._4_._peg_._1205 or 152332_._4_._peg_._2652 or 152332_._4_._peg_._48.
- ATP + H+ + 4-Amino-5-phosphomethyl-2-methylpyrimidine <-> ADP + 4-Amino-2-methyl-5-diphosphomethylpyrimidine in the cytosol. ATP:4-amino-2-methyl-5-phosphomethylpyrimidine phosphotransferase (EC 2.7.4.7), encoded by 152332_._4_._peg_._1205 or 152332_._4_._peg_._2652 or 152332_._4_._peg_._48.
- 4-Methyl-5--2-phosphoethyl-thiazole + 4-Amino-2-methyl-5-diphosphomethylpyrimidine <-> PPi + Thiamine phosphate in the cytosol. 2-methyl-4-amino-5-hydroxymethylpyrimidine-diphosphate:4-methyl-5-(2-phosphoethyl)-thiazole 2-methyl-4-aminopyridine-5-methenyltransferase (EC 2.5.1.3), encoded by 152332_._4_._peg_._2539 or 152332_._4_._peg_._2653.
- ATP + 4-Methyl-5--2-hydroxyethyl-thiazole <-> ADP + H+ + 4-Methyl-5--2-phosphoethyl-thiazole in the cytosol. ATP:4-methyl-5-(2-hydroxyethyl)-thiazole 2-phosphotransferase (EC 2.7.1.50), encoded by 152332_._4_._peg_._1204 or 152332_._4_._peg_._2651.

Genes: 152332_._4_._peg_._2539, 152332_._4_._peg_._2653, 152332_._4_._peg_._1205, 152332_._4_._peg_._2652, 152332_._4_._peg_._48, 152332_._4_._peg_._1585, 152332_._4_._peg_._1470, 152332_._4_._peg_._1204, 152332_._4_._peg_._2651, 152332_._4_._peg_._3002